Regulon: HL.SW.v1.0.G024418 targets
Species: Humulus lupulus
Database: PlantRegMap
Method: promoter scan with the factor's binding motif, no further support

Genes with the motif in their promoter (652):
HL.SW.v1.0.G000093, HL.SW.v1.0.G000097, HL.SW.v1.0.G000151, HL.SW.v1.0.G000217, HL.SW.v1.0.G000234, HL.SW.v1.0.G000423, HL.SW.v1.0.G000453, HL.SW.v1.0.G000588, HL.SW.v1.0.G000624, HL.SW.v1.0.G000878, HL.SW.v1.0.G001027, HL.SW.v1.0.G001128, HL.SW.v1.0.G001192, HL.SW.v1.0.G001339, HL.SW.v1.0.G001407, HL.SW.v1.0.G001435, HL.SW.v1.0.G001532, HL.SW.v1.0.G001574, HL.SW.v1.0.G001606, HL.SW.v1.0.G001608, HL.SW.v1.0.G001721, HL.SW.v1.0.G001744, HL.SW.v1.0.G001841, HL.SW.v1.0.G001850, HL.SW.v1.0.G001888,
HL.SW.v1.0.G001919, HL.SW.v1.0.G002060, HL.SW.v1.0.G002063, HL.SW.v1.0.G002081, HL.SW.v1.0.G002110, HL.SW.v1.0.G002216, HL.SW.v1.0.G002231, HL.SW.v1.0.G002243, HL.SW.v1.0.G002312, HL.SW.v1.0.G002388, HL.SW.v1.0.G002611, HL.SW.v1.0.G002612, HL.SW.v1.0.G002616, HL.SW.v1.0.G002661, HL.SW.v1.0.G002662, HL.SW.v1.0.G002824, HL.SW.v1.0.G002904, HL.SW.v1.0.G003070, HL.SW.v1.0.G003117, HL.SW.v1.0.G003280, HL.SW.v1.0.G003287, HL.SW.v1.0.G003293, HL.SW.v1.0.G003304, HL.SW.v1.0.G003337, HL.SW.v1.0.G003444,
HL.SW.v1.0.G003715, HL.SW.v1.0.G003743, HL.SW.v1.0.G003780, HL.SW.v1.0.G003798, HL.SW.v1.0.G003998, HL.SW.v1.0.G004236, HL.SW.v1.0.G004273, HL.SW.v1.0.G004333, HL.SW.v1.0.G004352, HL.SW.v1.0.G004364, HL.SW.v1.0.G004533, HL.SW.v1.0.G004811, HL.SW.v1.0.G004816, HL.SW.v1.0.G004833, HL.SW.v1.0.G004912, HL.SW.v1.0.G004973, HL.SW.v1.0.G005062, HL.SW.v1.0.G005320, HL.SW.v1.0.G005394, HL.SW.v1.0.G005407, HL.SW.v1.0.G005411, HL.SW.v1.0.G005460, HL.SW.v1.0.G005480, HL.SW.v1.0.G005582, HL.SW.v1.0.G005585,
HL.SW.v1.0.G005611, HL.SW.v1.0.G005663, HL.SW.v1.0.G005712, HL.SW.v1.0.G005748, HL.SW.v1.0.G005791, HL.SW.v1.0.G005995, HL.SW.v1.0.G006023, HL.SW.v1.0.G006034, HL.SW.v1.0.G006149, HL.SW.v1.0.G006160, HL.SW.v1.0.G006175, HL.SW.v1.0.G006327, HL.SW.v1.0.G006336, HL.SW.v1.0.G006350, HL.SW.v1.0.G006355, HL.SW.v1.0.G006631, HL.SW.v1.0.G006725, HL.SW.v1.0.G006809, HL.SW.v1.0.G006829, HL.SW.v1.0.G006841, HL.SW.v1.0.G006905, HL.SW.v1.0.G007025, HL.SW.v1.0.G007113, HL.SW.v1.0.G007258, HL.SW.v1.0.G007268,
HL.SW.v1.0.G007312, HL.SW.v1.0.G007329, HL.SW.v1.0.G007400, HL.SW.v1.0.G007502, HL.SW.v1.0.G007574, HL.SW.v1.0.G007607, HL.SW.v1.0.G007634, HL.SW.v1.0.G007814, HL.SW.v1.0.G007871, HL.SW.v1.0.G007872, HL.SW.v1.0.G007956, HL.SW.v1.0.G008099, HL.SW.v1.0.G008168, HL.SW.v1.0.G008185, HL.SW.v1.0.G008205, HL.SW.v1.0.G008237, HL.SW.v1.0.G008270, HL.SW.v1.0.G008274, HL.SW.v1.0.G008283, HL.SW.v1.0.G008285, HL.SW.v1.0.G008316, HL.SW.v1.0.G008324, HL.SW.v1.0.G008376, HL.SW.v1.0.G008400, HL.SW.v1.0.G008633,
HL.SW.v1.0.G008706, HL.SW.v1.0.G008785, HL.SW.v1.0.G008801, HL.SW.v1.0.G008961, HL.SW.v1.0.G008999, HL.SW.v1.0.G009067, HL.SW.v1.0.G009096, HL.SW.v1.0.G009150, HL.SW.v1.0.G009223, HL.SW.v1.0.G009505, HL.SW.v1.0.G009511, HL.SW.v1.0.G009692, HL.SW.v1.0.G009720, HL.SW.v1.0.G009979, HL.SW.v1.0.G010124, HL.SW.v1.0.G010300, HL.SW.v1.0.G010307, HL.SW.v1.0.G010445, HL.SW.v1.0.G010479, HL.SW.v1.0.G010485, HL.SW.v1.0.G010486, HL.SW.v1.0.G010575, HL.SW.v1.0.G010720, HL.SW.v1.0.G010751, HL.SW.v1.0.G010955,
HL.SW.v1.0.G010995, HL.SW.v1.0.G011008, HL.SW.v1.0.G011090, HL.SW.v1.0.G011145, HL.SW.v1.0.G011231, HL.SW.v1.0.G011237, HL.SW.v1.0.G011445, HL.SW.v1.0.G011446, HL.SW.v1.0.G011454, HL.SW.v1.0.G011459, HL.SW.v1.0.G011485, HL.SW.v1.0.G011493, HL.SW.v1.0.G011497, HL.SW.v1.0.G011634, HL.SW.v1.0.G011648, HL.SW.v1.0.G011726, HL.SW.v1.0.G011776, HL.SW.v1.0.G011808, HL.SW.v1.0.G011838, HL.SW.v1.0.G011869, HL.SW.v1.0.G011907, HL.SW.v1.0.G011909, HL.SW.v1.0.G011932, HL.SW.v1.0.G012031, HL.SW.v1.0.G012050,
HL.SW.v1.0.G012084, HL.SW.v1.0.G012201, HL.SW.v1.0.G012230, HL.SW.v1.0.G012244, HL.SW.v1.0.G012281, HL.SW.v1.0.G012316, HL.SW.v1.0.G012363, HL.SW.v1.0.G012374, HL.SW.v1.0.G012402, HL.SW.v1.0.G012528, HL.SW.v1.0.G012593, HL.SW.v1.0.G012753, HL.SW.v1.0.G012850, HL.SW.v1.0.G012960, HL.SW.v1.0.G012968, HL.SW.v1.0.G012989, HL.SW.v1.0.G013054, HL.SW.v1.0.G013096, HL.SW.v1.0.G013097, HL.SW.v1.0.G013105, HL.SW.v1.0.G013162, HL.SW.v1.0.G013214, HL.SW.v1.0.G013226, HL.SW.v1.0.G013284, HL.SW.v1.0.G013373,
HL.SW.v1.0.G013873, HL.SW.v1.0.G013892, HL.SW.v1.0.G013893, HL.SW.v1.0.G013923, HL.SW.v1.0.G013945, HL.SW.v1.0.G013970, HL.SW.v1.0.G013977, HL.SW.v1.0.G014330, HL.SW.v1.0.G014347, HL.SW.v1.0.G014375, HL.SW.v1.0.G014379, HL.SW.v1.0.G014427, HL.SW.v1.0.G014484, HL.SW.v1.0.G014493, HL.SW.v1.0.G014637, HL.SW.v1.0.G014681, HL.SW.v1.0.G014745, HL.SW.v1.0.G014810, HL.SW.v1.0.G014837, HL.SW.v1.0.G014844, HL.SW.v1.0.G014864, HL.SW.v1.0.G014905, HL.SW.v1.0.G014941, HL.SW.v1.0.G014954, HL.SW.v1.0.G015119,
HL.SW.v1.0.G015133, HL.SW.v1.0.G015174, HL.SW.v1.0.G015256, HL.SW.v1.0.G015307, HL.SW.v1.0.G015485, HL.SW.v1.0.G015581, HL.SW.v1.0.G015601, HL.SW.v1.0.G015616, HL.SW.v1.0.G015677, HL.SW.v1.0.G015680, HL.SW.v1.0.G015681, HL.SW.v1.0.G015731, HL.SW.v1.0.G015771, HL.SW.v1.0.G015985, HL.SW.v1.0.G016015, HL.SW.v1.0.G016135, HL.SW.v1.0.G016153, HL.SW.v1.0.G016175, HL.SW.v1.0.G016177, HL.SW.v1.0.G016254, HL.SW.v1.0.G016349, HL.SW.v1.0.G016360, HL.SW.v1.0.G016361, HL.SW.v1.0.G016362, HL.SW.v1.0.G016363,
HL.SW.v1.0.G016427, HL.SW.v1.0.G016440, HL.SW.v1.0.G016544, HL.SW.v1.0.G016741, HL.SW.v1.0.G016848, HL.SW.v1.0.G016957, HL.SW.v1.0.G016981, HL.SW.v1.0.G017018, HL.SW.v1.0.G017072, HL.SW.v1.0.G017227, HL.SW.v1.0.G017372, HL.SW.v1.0.G017437, HL.SW.v1.0.G017455, HL.SW.v1.0.G017496, HL.SW.v1.0.G017557, HL.SW.v1.0.G017558, HL.SW.v1.0.G017561, HL.SW.v1.0.G017816, HL.SW.v1.0.G017826, HL.SW.v1.0.G017929, HL.SW.v1.0.G017937, HL.SW.v1.0.G017950, HL.SW.v1.0.G018025, HL.SW.v1.0.G018051, HL.SW.v1.0.G018297,
HL.SW.v1.0.G018380, HL.SW.v1.0.G018571, HL.SW.v1.0.G018624, HL.SW.v1.0.G018878, HL.SW.v1.0.G019070, HL.SW.v1.0.G019102, HL.SW.v1.0.G019151, HL.SW.v1.0.G019186, HL.SW.v1.0.G019221, HL.SW.v1.0.G019249, HL.SW.v1.0.G019263, HL.SW.v1.0.G019299, HL.SW.v1.0.G019466, HL.SW.v1.0.G019574, HL.SW.v1.0.G019749, HL.SW.v1.0.G019781, HL.SW.v1.0.G019784, HL.SW.v1.0.G019873, HL.SW.v1.0.G019930, HL.SW.v1.0.G020081, HL.SW.v1.0.G020184, HL.SW.v1.0.G020189, HL.SW.v1.0.G020197, HL.SW.v1.0.G020241, HL.SW.v1.0.G020257,
HL.SW.v1.0.G020374, HL.SW.v1.0.G020571, HL.SW.v1.0.G020657, HL.SW.v1.0.G020797, HL.SW.v1.0.G020817, HL.SW.v1.0.G020921, HL.SW.v1.0.G020958, HL.SW.v1.0.G021124, HL.SW.v1.0.G021178, HL.SW.v1.0.G021265, HL.SW.v1.0.G021341, HL.SW.v1.0.G021366, HL.SW.v1.0.G021461, HL.SW.v1.0.G021571, HL.SW.v1.0.G021580, HL.SW.v1.0.G021700, HL.SW.v1.0.G021890, HL.SW.v1.0.G021924, HL.SW.v1.0.G021961, HL.SW.v1.0.G021989, HL.SW.v1.0.G022078, HL.SW.v1.0.G022265, HL.SW.v1.0.G022468, HL.SW.v1.0.G022571, HL.SW.v1.0.G022586,
HL.SW.v1.0.G022610, HL.SW.v1.0.G022692, HL.SW.v1.0.G022725, HL.SW.v1.0.G022739, HL.SW.v1.0.G022828, HL.SW.v1.0.G022839, HL.SW.v1.0.G022861, HL.SW.v1.0.G022891, HL.SW.v1.0.G023036, HL.SW.v1.0.G023063, HL.SW.v1.0.G023161, HL.SW.v1.0.G023484, HL.SW.v1.0.G023770, HL.SW.v1.0.G023828, HL.SW.v1.0.G023894, HL.SW.v1.0.G024191, HL.SW.v1.0.G024379, HL.SW.v1.0.G024435, HL.SW.v1.0.G024671, HL.SW.v1.0.G024904, HL.SW.v1.0.G024932, HL.SW.v1.0.G025074, HL.SW.v1.0.G025089, HL.SW.v1.0.G025146, HL.SW.v1.0.G025166,
HL.SW.v1.0.G025246, HL.SW.v1.0.G025247, HL.SW.v1.0.G025276, HL.SW.v1.0.G025708, HL.SW.v1.0.G025740, HL.SW.v1.0.G025851, HL.SW.v1.0.G025967, HL.SW.v1.0.G025991, HL.SW.v1.0.G025997, HL.SW.v1.0.G026006, HL.SW.v1.0.G026035, HL.SW.v1.0.G026070, HL.SW.v1.0.G026268, HL.SW.v1.0.G026323, HL.SW.v1.0.G026338, HL.SW.v1.0.G026411, HL.SW.v1.0.G026437, HL.SW.v1.0.G026523, HL.SW.v1.0.G026546, HL.SW.v1.0.G026590, HL.SW.v1.0.G026675, HL.SW.v1.0.G026718, HL.SW.v1.0.G026876, HL.SW.v1.0.G026878, HL.SW.v1.0.G026881,
HL.SW.v1.0.G026910, HL.SW.v1.0.G027100, HL.SW.v1.0.G027407, HL.SW.v1.0.G027438, HL.SW.v1.0.G027452, HL.SW.v1.0.G027501, HL.SW.v1.0.G027599, HL.SW.v1.0.G027633, HL.SW.v1.0.G027654, HL.SW.v1.0.G027701, HL.SW.v1.0.G027718, HL.SW.v1.0.G027841, HL.SW.v1.0.G027866, HL.SW.v1.0.G027905, HL.SW.v1.0.G028020, HL.SW.v1.0.G028165, HL.SW.v1.0.G028512, HL.SW.v1.0.G028683, HL.SW.v1.0.G028743, HL.SW.v1.0.G028858, HL.SW.v1.0.G028920, HL.SW.v1.0.G028921, HL.SW.v1.0.G028964, HL.SW.v1.0.G029009, HL.SW.v1.0.G029026,
HL.SW.v1.0.G029204, HL.SW.v1.0.G029211, HL.SW.v1.0.G029236, HL.SW.v1.0.G029444, HL.SW.v1.0.G029467, HL.SW.v1.0.G029476, HL.SW.v1.0.G029492, HL.SW.v1.0.G029525, HL.SW.v1.0.G029578, HL.SW.v1.0.G029678, HL.SW.v1.0.G029679, HL.SW.v1.0.G029681, HL.SW.v1.0.G029689, HL.SW.v1.0.G029747, HL.SW.v1.0.G029757, HL.SW.v1.0.G029758, HL.SW.v1.0.G029931, HL.SW.v1.0.G029949, HL.SW.v1.0.G030526, HL.SW.v1.0.G030665, HL.SW.v1.0.G030713, HL.SW.v1.0.G030755, HL.SW.v1.0.G030802, HL.SW.v1.0.G030810, HL.SW.v1.0.G030821,
HL.SW.v1.0.G030829, HL.SW.v1.0.G030868, HL.SW.v1.0.G030997, HL.SW.v1.0.G031127, HL.SW.v1.0.G031138, HL.SW.v1.0.G031378, HL.SW.v1.0.G031409, HL.SW.v1.0.G031450, HL.SW.v1.0.G031451, HL.SW.v1.0.G031460, HL.SW.v1.0.G031486, HL.SW.v1.0.G031493, HL.SW.v1.0.G031635, HL.SW.v1.0.G031697, HL.SW.v1.0.G031769, HL.SW.v1.0.G031774, HL.SW.v1.0.G031810, HL.SW.v1.0.G031856, HL.SW.v1.0.G031939, HL.SW.v1.0.G031948, HL.SW.v1.0.G032031, HL.SW.v1.0.G032317, HL.SW.v1.0.G032318, HL.SW.v1.0.G032327, HL.SW.v1.0.G032352,
HL.SW.v1.0.G032396, HL.SW.v1.0.G032417, HL.SW.v1.0.G032578, HL.SW.v1.0.G032620, HL.SW.v1.0.G032677, HL.SW.v1.0.G032719, HL.SW.v1.0.G032765, HL.SW.v1.0.G032879, HL.SW.v1.0.G032932, HL.SW.v1.0.G033116, HL.SW.v1.0.G033159, HL.SW.v1.0.G033175, HL.SW.v1.0.G033301, HL.SW.v1.0.G033304, HL.SW.v1.0.G033403, HL.SW.v1.0.G033431, HL.SW.v1.0.G033499, HL.SW.v1.0.G033507, HL.SW.v1.0.G033553, HL.SW.v1.0.G033642, HL.SW.v1.0.G033649, HL.SW.v1.0.G033699, HL.SW.v1.0.G033721, HL.SW.v1.0.G033794, HL.SW.v1.0.G033832,
HL.SW.v1.0.G033964, HL.SW.v1.0.G034017, HL.SW.v1.0.G034097, HL.SW.v1.0.G034101, HL.SW.v1.0.G034177, HL.SW.v1.0.G034227, HL.SW.v1.0.G034286, HL.SW.v1.0.G034302, HL.SW.v1.0.G034535, HL.SW.v1.0.G034577, HL.SW.v1.0.G034644, HL.SW.v1.0.G034684, HL.SW.v1.0.G034711, HL.SW.v1.0.G034712, HL.SW.v1.0.G035043, HL.SW.v1.0.G035138, HL.SW.v1.0.G035226, HL.SW.v1.0.G035272, HL.SW.v1.0.G035385, HL.SW.v1.0.G035513, HL.SW.v1.0.G035526, HL.SW.v1.0.G035607, HL.SW.v1.0.G035729, HL.SW.v1.0.G035758, HL.SW.v1.0.G035774,
HL.SW.v1.0.G035823, HL.SW.v1.0.G035926, HL.SW.v1.0.G035928, HL.SW.v1.0.G035996, HL.SW.v1.0.G036058, HL.SW.v1.0.G036100, HL.SW.v1.0.G036151, HL.SW.v1.0.G036152, HL.SW.v1.0.G036242, HL.SW.v1.0.G036315, HL.SW.v1.0.G036316, HL.SW.v1.0.G036396, HL.SW.v1.0.G036397, HL.SW.v1.0.G036466, HL.SW.v1.0.G036703, HL.SW.v1.0.G036832, HL.SW.v1.0.G036992, HL.SW.v1.0.G037017, HL.SW.v1.0.G037084, HL.SW.v1.0.G037241, HL.SW.v1.0.G037242, HL.SW.v1.0.G037295, HL.SW.v1.0.G037304, HL.SW.v1.0.G037384, HL.SW.v1.0.G037399,
HL.SW.v1.0.G037515, HL.SW.v1.0.G037576, HL.SW.v1.0.G037641, HL.SW.v1.0.G037998, HL.SW.v1.0.G038035, HL.SW.v1.0.G038036, HL.SW.v1.0.G038049, HL.SW.v1.0.G038056, HL.SW.v1.0.G038095, HL.SW.v1.0.G038192, HL.SW.v1.0.G038498, HL.SW.v1.0.G038542, HL.SW.v1.0.G038772, HL.SW.v1.0.G038869, HL.SW.v1.0.G038895, HL.SW.v1.0.G038914, HL.SW.v1.0.G038928, HL.SW.v1.0.G039008, HL.SW.v1.0.G039013, HL.SW.v1.0.G039023, HL.SW.v1.0.G039047, HL.SW.v1.0.G039107, HL.SW.v1.0.G039115, HL.SW.v1.0.G039129, HL.SW.v1.0.G039196,
HL.SW.v1.0.G039250, HL.SW.v1.0.G039372, HL.SW.v1.0.G039548, HL.SW.v1.0.G039650, HL.SW.v1.0.G039826, HL.SW.v1.0.G039842, HL.SW.v1.0.G039995, HL.SW.v1.0.G040402, HL.SW.v1.0.G040529, HL.SW.v1.0.G040643, HL.SW.v1.0.G040645, HL.SW.v1.0.G040650, HL.SW.v1.0.G040661, HL.SW.v1.0.G040664, HL.SW.v1.0.G040766, HL.SW.v1.0.G040930, HL.SW.v1.0.G041142, HL.SW.v1.0.G041289, HL.SW.v1.0.G041323, HL.SW.v1.0.G041340, HL.SW.v1.0.G041420, HL.SW.v1.0.G041429, HL.SW.v1.0.G041477, HL.SW.v1.0.G041690, HL.SW.v1.0.G041692,
HL.SW.v1.0.G041851, HL.SW.v1.0.G041936, HL.SW.v1.0.G041985, HL.SW.v1.0.G041998, HL.SW.v1.0.G042061, HL.SW.v1.0.G042279, HL.SW.v1.0.G042470, HL.SW.v1.0.G042551, HL.SW.v1.0.G042588, HL.SW.v1.0.G042603, HL.SW.v1.0.G042614, HL.SW.v1.0.G042636, HL.SW.v1.0.G042644, HL.SW.v1.0.G042742, HL.SW.v1.0.G042756, HL.SW.v1.0.G042788, HL.SW.v1.0.G042805, HL.SW.v1.0.G042807, HL.SW.v1.0.G042813, HL.SW.v1.0.G042833, HL.SW.v1.0.G042972, HL.SW.v1.0.G043192, HL.SW.v1.0.G043294, HL.SW.v1.0.G043307, HL.SW.v1.0.G043374,
HL.SW.v1.0.G043437, HL.SW.v1.0.G043510, HL.SW.v1.0.G043530, HL.SW.v1.0.G043534, HL.SW.v1.0.G043543, HL.SW.v1.0.G043633, HL.SW.v1.0.G043680, HL.SW.v1.0.G043704, HL.SW.v1.0.G043893, HL.SW.v1.0.G043993, HL.SW.v1.0.G044100, HL.SW.v1.0.G044117, HL.SW.v1.0.G044155, HL.SW.v1.0.G044181, HL.SW.v1.0.G044202, HL.SW.v1.0.G044206, HL.SW.v1.0.G044273, HL.SW.v1.0.G044383, HL.SW.v1.0.G044419, HL.SW.v1.0.G044530, HL.SW.v1.0.G044579, HL.SW.v1.0.G044588, HL.SW.v1.0.G044683, HL.SW.v1.0.G044713, HL.SW.v1.0.G044775,
HL.SW.v1.0.G044944, HL.SW.v1.0.G044961, HL.SW.v1.0.G045163, HL.SW.v1.0.G045266, HL.SW.v1.0.G045288, HL.SW.v1.0.G045324, HL.SW.v1.0.G045424, HL.SW.v1.0.G045559, HL.SW.v1.0.G045573, HL.SW.v1.0.G045592, HL.SW.v1.0.G045615, HL.SW.v1.0.G045632, HL.SW.v1.0.G045683, HL.SW.v1.0.G045746, HL.SW.v1.0.G045928, HL.SW.v1.0.G045973, HL.SW.v1.0.G046169, HL.SW.v1.0.G046263, HL.SW.v1.0.G046379, HL.SW.v1.0.G046413, HL.SW.v1.0.G046433, HL.SW.v1.0.G046464, HL.SW.v1.0.G046541, HL.SW.v1.0.G046585, HL.SW.v1.0.G046586,
HL.SW.v1.0.G046608, HL.SW.v1.0.G046653
